Menaquinone biosynthesis in Staphylococcus aureus subsp. aureus NCTC 8325

Class: Quinol/quinone metabolism. Proteins placed by automatic annotation (unreviewed entries).

Sub-pathway: menaquinol from 1,4-dihydroxy-2-naphthoate
Step 1 of 2: 1,4-dihydroxy-2-naphthoate polyprenyltransferase (EC 2.5.1.74). Genes: menA (SAOUHSC_00980, Q2FZM0)
  an all-trans-polyprenyl diphosphate + 1,4-dihydroxy-2-naphthoate + H(+) = a 2-demethylmenaquinol + CO2 + diphosphate [RHEA:26478]

Not placed at a step:
Member: o-succinylbenzoate synthase (EC 4.2.1.113). Genes: menC (SAOUHSC_01915, Q2G2V2)
  (1R,6R)-6-hydroxy-2-succinyl-cyclohexa-2,4-diene-1-carboxylate = 2-succinylbenzoate + H2O [RHEA:10196]
Member: 2-succinyl-6-hydroxy-2,4-cyclohexadiene-1-carboxylate synthase (EC 4.2.99.20). Genes: menH (SAOUHSC_00984, Q2FZL6)
  5-enolpyruvoyl-6-hydroxy-2-succinyl-cyclohex-3-ene-1-carboxylate = (1R,6R)-6-hydroxy-2-succinyl-cyclohexa-2,4-diene-1-carboxylate + pyruvate [RHEA:25597]
Member: 1,4-dihydroxy-2-naphthoyl-CoA synthase (EC 4.1.3.36). Genes: menB (SAOUHSC_00985, Q2FZL5)
  2-succinylbenzoyl-CoA + H(+) = 1,4-dihydroxy-2-naphthoyl-CoA + H2O [RHEA:26562]
